One subsystem of 1686285.3 (emmamglass/ProbioticsAndWomensHealth), a genome-scale metabolic model of Leucobacter massiliensis: 3 reactions and 6 genes.
The model file names no subsystems; reactions are grouped by the subsystem or pathway that their identifiers have in BiGG, VMH, KEGG or MetaCyc, so a group may be only a fragment of its pathway.
Gene identifiers with a prefix, such as nfr:ERS450000_03561, appear to be sequence matches in KEGG and can belong to other species.

1. N-Acylsphingosine amidohydrolase, EC 3.5.1.23
   Ceramide + H2O <-> Sphingoid + Fatty acid  (cytosol)
   Genes: nfr:ERS450000_03561

2. Sulfatide sulfohydrolase, EC 3.1.6.1, 3.1.6.8
   Sulfatide + H2O <-> Sulfate + H+ + Cerebroside  (cytosol)
   Genes: vir:X953_15095

3. Acylneuraminyl hydrolase, EC 3.2.1.18
   Cerebroside + 5-acetamido-3,5-dideoxy-D-glycero-beta-D-galacto-non-2-ulopyranosonate <-> GM4 + H2O  (cytosol)
   Genes: are:AL755_20445 or cut:CUTER_03660 or art:Arth_0543 or arn:CGK93_03325

Subsystem: Sphingolipid metabolism